MapMan bin: Solute transport > carrier-mediated transport > TOC superfamily > transport protein (TSUP)
Species: Eucalyptus grandis
Database: MapMan bin assignment (PLAZA 5.0)
Identifier: 24.2.6.2
Parent bin: Solute transport > carrier-mediated transport > TOC superfamily

Genes assigned to this bin (9):
- LOC104456870 (sulfite exporter TauE/SafE family protein 3)
- LOC104441145 (sulfite exporter TauE/SafE family protein 2)
- LOC104438693 (sulfite exporter TauE/SafE family protein 4)
- Eucgr.L01941
- LOC104436943 (sulfite exporter TauE/SafE family protein 3)
- LOC104449877 (sulfite exporter TauE/SafE family protein 3)
- LOC104437756 (sulfite exporter TauE/SafE family protein 3)
- LOC104436944 (sulfite exporter TauE/SafE family protein 3)
- LOC104441146 (sulfite exporter TauE/SafE family protein 5)
